# Riboflavin metabolism - Legionella clemsonensis
KEGG pathway lcd00740
Organism: Legionella clemsonensis (Prokaryotes > Bacteria > other Gammaproteobacteria > Legionella)
The steps and any description are KEGG's general ones. This genome's genes are matched to them by orthology.
Class: Metabolism > Metabolism of cofactors and vitamins

Riboflavin biosynthesis, plants and bacteria, GTP => riboflavin/FMN/FAD (module M00125, partly present):
Step 1: GTP => 2,5-Diamino-6-(5-phospho-D-ribosylamino)pyrimidin-4(3H)-one. GTP + 4 H2O <=> Formate + 2,5-Diamino-6-(5-phospho-D-ribosylamino)pyrimidin-4(3H)-one + 2 Orthophosphate (R00425, EC 3.5.4.25). Catalysed by 3,4-dihydroxy 2-butanone 4-phosphate synthase / GTP cyclohydrolase II: ribBA (clem_07960).
Step 2: 2,5-Diamino-6-(5-phospho-D-ribosylamino)pyrimidin-4(3H)-one => 5-Amino-6-(5'-phosphoribosylamino)uracil. 2,5-Diamino-6-(5-phospho-D-ribosylamino)pyrimidin-4(3H)-one + H2O <=> 5-Amino-6-(5'-phosphoribosylamino)uracil + Ammonia (R03459, EC 3.5.4.26). Catalysed by diaminohydroxyphosphoribosylaminopyrimidine deaminase / 5-amino-6-(5-phosphoribosylamino)uracil reductase: ribD (clem_07970).
Step 3: 5-Amino-6-(5'-phosphoribosylamino)uracil => 5-Amino-6-(5'-phospho-D-ribitylamino)uracil. 5-Amino-6-(5'-phospho-D-ribitylamino)uracil + NADP+ <=> 5-Amino-6-(5'-phosphoribosylamino)uracil + NADPH + H+ (R03458, EC 1.1.1.193). Catalysed by diaminohydroxyphosphoribosylaminopyrimidine deaminase / 5-amino-6-(5-phosphoribosylamino)uracil reductase: ribD.
Step 4: 5-Amino-6-(5'-phospho-D-ribitylamino)uracil => 5-Amino-6-(1-D-ribitylamino)uracil. Reaction R07280. No gene is listed for this step.
Step 5: New starting compound: D-Ribulose 5-phosphate => L-3,4-Dihydroxybutan-2-one 4-phosphate. D-Ribulose 5-phosphate <=> L-3,4-Dihydroxybutan-2-one 4-phosphate + Formate (R07281, EC 4.1.99.12). Catalysed by 3,4-dihydroxy 2-butanone 4-phosphate synthase / GTP cyclohydrolase II: ribBA.
Step 6: 5-Amino-6-(1-D-ribitylamino)uracil + L-3,4-Dihydroxybutan-2-one 4-phosphate => 6,7-Dimethyl-8-(D-ribityl)lumazine. 5-Amino-6-(1-D-ribitylamino)uracil + L-3,4-Dihydroxybutan-2-one 4-phosphate <=> 6,7-Dimethyl-8-(D-ribityl)lumazine + 2 H2O + Orthophosphate (R04457, EC 2.5.1.78). Catalysed by 6,7-dimethyl-8-ribityllumazine synthase: ribH (clem_07955).
Step 7: 6,7-Dimethyl-8-(D-ribityl)lumazine => Riboflavin. 2 6,7-Dimethyl-8-(D-ribityl)lumazine <=> Riboflavin + 5-Amino-6-(1-D-ribitylamino)uracil (R00066, EC 2.5.1.9). Catalysed by riboflavin synthase: ribE (clem_07965).
Step 8: Riboflavin => FMN. ATP + Riboflavin <=> ADP + FMN (R00549, EC 2.7.1.26). Catalysed by riboflavin kinase / FMN adenylyltransferase: ribF (clem_04590).
Step 9: FMN => FAD. ATP + FMN <=> Diphosphate + FAD (R00161, EC 2.7.7.2). Catalysed by riboflavin kinase / FMN adenylyltransferase: ribF.

Further reactions:
* Dimethylallyl phosphate + Reduced FMN => Prenylated FMNH2. Dimethylallyl phosphate + Reduced FMN <=> Prenylated FMNH2 + Orthophosphate (R11225, EC 2.5.1.129). Catalysed by flavin prenyltransferase: ubiX_1 (clem_03000), ubiX_2 (clem_04700).
* Dimethylallyl diphosphate => Dimethylallyl phosphate. Dimethylallyl diphosphate + H2O <=> Dimethylallyl phosphate + Orthophosphate (R12896, EC 3.6.1.-). Catalysed by ADP-ribose diphosphatase: nudF (clem_14525).
